1,2-propanediol degradation in Clostridium luticellarii

Class: Polyol metabolism. Proteins placed by automatic annotation (unreviewed entries).

Member: phosphate propanoyltransferase (EC 2.3.1.222). Genes: pduL (CLLU_12240, A0A2T0BPH4)
  propanoyl-CoA + phosphate = propanoyl phosphate + CoA [RHEA:28046]
